Biotin biosynthesis in Leptospira kirschneri str. 200802841

Class: Cofactor biosynthesis. Proteins placed by automatic annotation (unreviewed entries).

Sub-pathway: 7,8-diaminononanoate from 8-amino-7-oxononanoate (SAM route)
Step 1 of 1: adenosylmethionine--8-amino-7-oxononanoate transaminase (EC 2.6.1.62). Genes: bioA (LEP1GSC131_2345, A0A828Y2L8)
  (8S)-8-amino-7-oxononanoate + S-adenosyl-L-methionine = S-adenosyl-4-methylsulfanyl-2-oxobutanoate + (7R,8S)-7,8-diammoniononanoate [RHEA:16861]

Sub-pathway: biotin from 7,8-diaminononanoate
Step 1 of 2: dethiobiotin synthase (EC 6.3.3.3). Genes: bioD (LEP1GSC131_2344, A0A828Y804)
  (7R,8S)-7,8-diammoniononanoate + CO2 + ATP = (4R,5S)-dethiobiotin + ADP + phosphate + 3 H(+) [RHEA:15805]
  (7R,8S)-8-amino-7-(carboxyamino)nonanoate + ATP = (4R,5S)-dethiobiotin + ADP + phosphate + H(+) [RHEA:63684]
Step 2 of 2: biotin synthase (EC 2.8.1.6). Genes: bioB (LEP1GSC131_2346, A0A828XUK8)
  (4R,5S)-dethiobiotin + (sulfur carrier)-SH + 2 reduced [2Fe-2S]-[ferredoxin] + 2 S-adenosyl-L-methionine = (sulfur carrier)-H + biotin + 2 5'-deoxyadenosine + 2 L-methionine + 2 oxidized [2Fe-2S]-[ferredoxin] [RHEA:22060]
